Calvin cycle in Haematobacter massiliensis

Class: Carbohydrate biosynthesis. Proteins placed by automatic annotation (unreviewed entries).

Member: fructose-bisphosphate aldolase (EC 4.1.2.13). Genes: CN97_07385 (A0A086XVA5)
  beta-D-fructose 1,6-bisphosphate = D-glyceraldehyde 3-phosphate + dihydroxyacetone phosphate [RHEA:14729]
